L-valine biosynthesis in Acinetobacter courvalinii

Class: Amino-acid biosynthesis. Proteins placed by automatic annotation (unreviewed entries).

Sub-pathway: L-valine from pyruvate
Step 1 of 4: acetolactate synthase (EC 2.2.1.6). Genes: F888_01074 (N9RKB5), F888_01073 (U3H1F9)
  2 pyruvate + H(+) = (2S)-2-acetolactate + CO2 [RHEA:25249]
Step 2 of 4: ketol-acid reductoisomerase (NADP(+)) (EC 1.1.1.86); ketol-acid reductoisomerase [NAD(P)(+)] (EC 1.1.1.383). Genes: ilvC (F888_01075, N9Q1J1)
  (2R)-2,3-dihydroxy-3-methylbutanoate + NADP(+) = (2S)-2-acetolactate + NADPH + H(+) [RHEA:22068]
  (2R,3R)-2,3-dihydroxy-3-methylpentanoate + NADP(+) = (S)-2-ethyl-2-hydroxy-3-oxobutanoate + NADPH + H(+) [RHEA:13493]
Step 3 of 4: dihydroxy-acid dehydratase (EC 4.2.1.9). Genes: ilvD (F888_00529, N9RMG9)
  (2R,3R)-2,3-dihydroxy-3-methylpentanoate = (S)-3-methyl-2-oxopentanoate + H2O [RHEA:27694]
  (2R)-2,3-dihydroxy-3-methylbutanoate = 3-methyl-2-oxobutanoate + H2O [RHEA:24809]
Step 4 of 4: branched-chain-amino-acid transaminase (EC 2.6.1.42). Genes: ilvE (F888_03595, N9R9E2)
  L-isoleucine + 2-oxoglutarate = (S)-3-methyl-2-oxopentanoate + L-glutamate [RHEA:24801]
  L-valine + 2-oxoglutarate = 3-methyl-2-oxobutanoate + L-glutamate [RHEA:24813]
  L-leucine + 2-oxoglutarate = 4-methyl-2-oxopentanoate + L-glutamate [RHEA:18321]
